# Protein translocation > chloroplast > thylakoid membrane SRP insertion system > SRP43-SRP54 transit complex > component cpSRP43

Organism: Avicennia marina
Source: MapMan bin assignment (PLAZA 5.0)

Genes assigned to this bin (1):
- MSTRG.28026

Identifier: 23.1.7.3.1
Parent bin: Protein translocation > chloroplast > thylakoid membrane SRP insertion system > SRP43-SRP54 transit complex
